A KEGG organism pathway
Organism: Parageobacillus thermoglucosidasius C56-YS93 (Prokaryotes > Bacteria > Bacilli > Parageobacillus)
The steps and any description are KEGG's general ones. This genome's genes are matched to them by orthology.

Reactions
- UDP-glucose <=> UDP-glucuronate. UDP-glucose + H2O + 2 NAD+ <=> UDP-glucuronate + 2 NADH + 2 H+ (R00286, EC 1.1.1.22). Catalysed by UDPglucose 6-dehydrogenase: Geoth_2067, Geoth_3738.
- D-Xylulose <=> D-Xylulose 5-phosphate. ATP + D-Xylulose <=> ADP + D-Xylulose 5-phosphate (R01639, EC 2.7.1.17). Catalysed by xylulokinase: Geoth_2242.
- D-Glucose 1-phosphate => UDP-glucose. UTP + D-Glucose 1-phosphate <=> Diphosphate + UDP-glucose (R00289, EC 2.7.7.9). Catalysed by UTP--glucose-1-phosphate uridylyltransferase: Geoth_3772.
- D-Glucuronate <=> D-Fructuronate (R01482, EC 5.3.1.12). Catalysed by glucuronate isomerase: Geoth_2254.
- D-Mannonate <=> 2-Dehydro-3-deoxy-D-gluconate. D-Mannonate <=> 2-Dehydro-3-deoxy-D-gluconate + H2O (R05606, EC 4.2.1.8). Catalysed by mannonate dehydratase: Geoth_2253.
- D-Galacturonate <=> D-Tagaturonate (R01983, EC 5.3.1.12). Catalysed by glucuronate isomerase: Geoth_2254.
- L-Xylulose 1-phosphate <=> Glycerone phosphate + Glycolaldehyde (R01785, EC 4.1.2.19). Catalysed by rhamnulose-1-phosphate aldolase: Geoth_3551.
- 2,5-Dioxopentanoate => 2-Oxoglutarate. 2,5-Dioxopentanoate + NAD+ + H2O <=> 2-Oxoglutarate + NADH + H+ (R11768, EC 1.2.1.-). Catalysed by alpha-ketoglutaric semialdehyde dehydrogenase: Geoth_3494.
- D-Xylose <=> D-Xylulose (R01432, EC 5.3.1.5). Catalysed by xylose isomerase: Geoth_2243.
- D-Ribulose 5-phosphate <=> D-Xylulose 5-phosphate (R01529, EC 5.1.3.1). Catalysed by ribulose-phosphate 3-epimerase: Geoth_2742.

The pathway described above: Pentose and glucuronate interconversions - Parageobacillus thermoglucosidasius C56-YS93
KEGG pathway gth00040
Class: Metabolism > Carbohydrate metabolism
